(R)-pantothenate biosynthesis in Oricola thermophila

Class: Cofactor biosynthesis. Proteins placed by automatic annotation (unreviewed entries).

Sub-pathway: (R)-pantoate from 3-methyl-2-oxobutanoate
Step 1 of 2: 3-methyl-2-oxobutanoate hydroxymethyltransferase (EC 2.1.2.11). Genes: panB (HTY61_18775, A0A6N1VHB2)
  (6R)-5,10-methylene-5,6,7,8-tetrahydrofolate + 3-methyl-2-oxobutanoate + H2O = 2-dehydropantoate + (6S)-5,6,7,8-tetrahydrofolate [RHEA:11824]
Step 2 of 2: 2-dehydropantoate 2-reductase (EC 1.1.1.169). Genes: HTY61_15125 (A0A6N1VFF7), HTY61_17870 (A0A6N1VLA0)
  (R)-pantoate + NADP(+) = 2-dehydropantoate + NADPH + H(+) [RHEA:16233]

Sub-pathway: (R)-pantothenate from (R)-pantoate and beta-alanine
Step 1 of 1: pantoate--beta-alanine ligase (AMP-forming) (EC 6.3.2.1). Genes: panC (HTY61_18780, A0A6N1VMY2)
  (R)-pantoate + beta-alanine + ATP = (R)-pantothenate + AMP + diphosphate + H(+) [RHEA:10912]
